# ABC transporters - Candidatus Contubernalis alkaliaceticus
KEGG pathway calk02010
Organism: Candidatus Contubernalis alkaliaceticus (Prokaryotes > Bacteria > other Bacillota > Contubernalis)
Projected from a reference pathway through KEGG orthologs, so not all of it need apply to this organism.
Class: Environmental Information Processing > Membrane transport

The ATP-binding cassette (ABC) transporters form one of the largest known protein families, and are widespread in bacteria, archaea, and eukaryotes. They couple ATP hydrolysis to active transport of a wide variety of substrates such as ions, sugars, lipids, sterols, peptides, proteins, and drugs. The structure of a prokaryotic ABC transporter usually consists of three components; typically two integral membrane proteins each having six transmembrane segments, two peripheral proteins that bind and hydrolyze ATP, and a periplasmic (or lipoprotein) substrate-binding protein. Many of the genes for the three components form operons as in fact observed in many bacterial and archaeal genomes. On the other hand, in a typical eukaryotic ABC transporter, the membrane spanning protein and the ATP-binding protein are fused, forming a multi-domain protein with the membrane-spanning domain (MSD) and the nucleotide-binding domain (NBD).

## Interactions and regulation (reference wiring, genes placed by orthology)
Key: -> activation, -| inhibition, => induced expression, =| repressed expression, --- binding, -+- dissociation, ..> indirect effect, -/- lost interaction, ... state change.
Orthophosphate is linked to the complex of HUE98_01540 [pstB]/HUE98_03660 [pstB] + pstA + pstC + HUE98_15230 [pstS] (relation type not given)
Tungstate is linked to the complex of HUE98_07520 [tupC] + HUE98_07525 [tupB] + HUE98_07530 [tupA] (relation type not given)
Lipopolysaccharide is linked to the complex of HUE98_16890 [wzt]/HUE98_17065 [wzt] + HUE98_16895 [wzm]/HUE98_17070 [wzm] (relation type not given)
Alkanesulfonate is linked to the complex of HUE98_01335 [ssuB] + HUE98_01340 [ssuC] (relation type not given)
Lipo-oligosaccharide is linked to the complex of HUE98_13505 [nodI] + HUE98_13500 [nodJ] (relation type not given)
Fe3+ is linked to the complex of HUE98_01295 [afuC] + HUE98_01290 [afuB] + HUE98_01285 [afuA] (relation type not given)
Molybdate is linked to the complex of HUE98_11445 [modC] + modB + modA (relation type not given)
L-Arginine/L-Lysine/L-Histidine is linked to the complex of HUE98_10320 [artP] + HUE98_10315 [artQ]/HUE98_16265 [artQ] + HUE98_10310 [artR]/HUE98_16260 [artR] (relation type not given)
Ciprofloxacin/Norfloxacin/Moxifloxacin is linked to the complex of HUE98_02415 [fluoroquinolone transport system ATP-binding protein] group (HUE98_02415 [fluoroquinolone transport system ATP-binding protein], HUE98_07780 [fluoroquinolone transport system ATP-binding protein], HUE98_07990 [fluoroquinolone transport system ATP-binding protein], HUE98_13480 [fluoroquinolone transport system ATP-binding protein]) + HUE98_02410 [fluoroquinolone transport system permease protein] group (HUE98_02410 [fluoroquinolone transport system permease protein], HUE98_07775 [fluoroquinolone transport system permease protein], HUE98_07995 [fluoroquinolone transport system permease protein], HUE98_13485 [fluoroquinolone transport system permease protein]) + HUE98_02405 [fluoroquinolone transport system permease protein] group (HUE98_02405 [fluoroquinolone transport system permease protein], HUE98_07770 [fluoroquinolone transport system permease protein], HUE98_08000 [fluoroquinolone transport system permease protein], HUE98_13490 [fluoroquinolone transport system permease protein]) (relation type not given)
Heme is linked to the complex of HUE98_13135 [ccmA] + HUE98_13130 [ccmB] + ccsA (relation type not given)
Betaine/Choline/L-Proline is linked to the complex of HUE98_00785 [proV] + HUE98_00790 [proW] + HUE98_00805 [proX] (relation type not given)
Oligopeptide is linked to the complex of HUE98_13415 [oppF] + HUE98_03400 [oppD] (relation type not given)
Chitobiose is linked to HUE98_01380 [chiF] (relation type not given)
Manganese is linked to the complex of HUE98_07540 [mntA] + HUE98_07545 [mntB] + HUE98_07550 [mntC] (relation type not given)
Coelichelin/Fe-enterobactin is linked to HUE98_14975 [fepC] (relation type not given)
Zinc cation is linked to the complex of HUE98_13890 [znuC] + HUE98_13885 [znuB] + HUE98_13895 [znuA] (relation type not given)
AI-2/D-Ribose/D-Xylose is linked to the complex of HUE98_01460 [rbsA] + HUE98_01450 [rbsC]/HUE98_01465 [rbsC] + HUE98_01480 [rbsB]/HUE98_01445 [rbsB] (relation type not given)
Cobalt ion is linked to the complex of HUE98_14070 [cbiQ] + HUE98_14055 [cbiM] + HUE98_14065 [cbiO] (relation type not given)
Nickel is linked to the complex of HUE98_14070 [cbiQ] + HUE98_14055 [cbiM] + HUE98_14065 [cbiO] (relation type not given)
Biotin is linked to HUE98_02380 [bioY] (relation type not given)
Biotin is linked to the complex of HUE98_02045 [ecfT]/HUE98_07485 [ecfT]/HUE98_13930 [ecfT] + HUE98_02035 [ecfA1]/HUE98_07495 [ecfA1] + HUE98_02380 [bioY] + HUE98_02040 [ecfA2]/HUE98_07490 [ecfA2] (relation type not given)

## Genes
HUE98_07530: substrate-binding domain-containing protein [K05772]
HUE98_07525: ABC transporter permease [K05773]
HUE98_07520: phosphate ABC transporter ATP-binding protein [K06857; EC 7.3.2.6]
HUE98_01340: ABC transporter permease [K15554]
HUE98_01335: ABC transporter ATP-binding protein [K15555; EC 7.6.2.14]
modA (HUE98_11455): molybdate ABC transporter substrate-binding protein [K02020]
modB (HUE98_11450): molybdate ABC transporter permease subunit [K02018]
HUE98_11445: ATP-binding cassette domain-containing protein [K02017; EC 7.3.2.5]
HUE98_01285: ABC transporter substrate-binding protein [K02012]
HUE98_01290: iron ABC transporter permease [K02011]
HUE98_01295: ABC transporter ATP-binding protein [K02010; EC 7.2.2.7]
HUE98_00805: glycine betaine ABC transporter substrate-binding protein [K02002]
HUE98_00790: proline/glycine betaine ABC transporter permease [K02001]
HUE98_00785: glycine betaine/L-proline ABC transporter ATP-binding protein [K02000; EC 7.6.2.9]
HUE98_01380: sugar ABC transporter permease [K17245]
HUE98_01480: substrate-binding domain-containing protein [K10439]
HUE98_01445: sugar ABC transporter substrate-binding protein [K10439]
HUE98_01450: ABC transporter permease [K10440]
HUE98_01465: ABC transporter permease [K10440]
HUE98_01460: sugar ABC transporter ATP-binding protein [K10441; EC 7.5.2.7]
HUE98_15230: phosphate ABC transporter substrate-binding protein [K02040]
pstC (HUE98_15235): phosphate ABC transporter permease subunit PstC [K02037]
pstA (HUE98_15240): phosphate ABC transporter permease PstA [K02038]
HUE98_01540: phosphate ABC transporter ATP-binding protein [K02036; EC 7.3.2.1]
HUE98_03660: ATP-binding cassette domain-containing protein [K02036; EC 7.3.2.1]
HUE98_10320: transporter substrate-binding domain-containing protein [K23059]
HUE98_10315: amino acid ABC transporter permease [K17077]
HUE98_16265: ABC transporter permease subunit [K17077]
HUE98_10310: amino acid ABC transporter ATP-binding protein [K23060; EC 7.4.2.1]
HUE98_16260: amino acid ABC transporter ATP-binding protein [K23060; EC 7.4.2.1]
HUE98_03400: ABC transporter ATP-binding protein [K15583]
HUE98_13415: ABC transporter ATP-binding protein [K10823]
HUE98_14975: ABC transporter ATP-binding protein [K23188; EC 7.2.2.17, 7.2.2.-]
HUE98_07550: zinc ABC transporter substrate-binding protein [K19975]
HUE98_07545: metal ABC transporter permease [K19976]
HUE98_07540: metal ABC transporter ATP-binding protein [K19973; EC 7.2.2.5]
HUE98_13895: zinc ABC transporter substrate-binding protein [K09815]
HUE98_13885: metal ABC transporter permease [K09816]
HUE98_13890: ABC transporter ATP-binding protein [K09817; EC 7.2.2.20]
HUE98_14055: cobalt transporter CbiM [K02007]
HUE98_14070: hypothetical protein [K02008]
HUE98_14065: ATP-binding cassette domain-containing protein [K02006]
HUE98_14050: hypothetical protein [K16915]
HUE98_02380: biotin transporter BioY [K03523]
HUE98_02045: energy-coupling factor transporter transmembrane protein EcfT [K16785]
HUE98_07485: energy-coupling factor transporter transmembrane protein EcfT [K16785]
HUE98_13930: energy-coupling factor transporter transmembrane protein EcfT [K16785]
HUE98_02035: energy-coupling factor transporter ATPase [K16786; EC 7.-.-.-]
HUE98_07495: ABC transporter ATP-binding protein [K16786; EC 7.-.-.-]
HUE98_02040: energy-coupling factor transporter ATPase [K16787; EC 7.-.-.-]
HUE98_07490: ABC transporter ATP-binding protein [K16787; EC 7.-.-.-]
HUE98_16895: ABC transporter permease [K09690]
HUE98_17070: ABC transporter permease [K09690]
HUE98_16890: ABC transporter ATP-binding protein [K09691; EC 7.5.2.14]
HUE98_17065: ABC transporter ATP-binding protein [K09691; EC 7.5.2.14]
HUE98_13500: ABC transporter permease [K09694]
HUE98_13505: ATP-binding cassette domain-containing protein [K09695]
ccsA (HUE98_13125): cytochrome c biogenesis protein CcsA [K02195]
HUE98_13130: heme exporter protein CcmB [K02194]
HUE98_13135: ABC transporter ATP-binding protein [K02193; EC 7.6.2.5]
HUE98_02405: hypothetical protein [K16905]
HUE98_07770: hypothetical protein [K16905]
HUE98_08000: hypothetical protein [K16905]
HUE98_13490: hypothetical protein [K16905]
HUE98_02410: ABC transporter permease [K16906]
HUE98_07775: ABC transporter [K16906]
HUE98_07995: hypothetical protein [K16906]
HUE98_13485: hypothetical protein [K16906]
HUE98_02415: ABC transporter ATP-binding protein [K16907; EC 7.6.2.-]
HUE98_07780: ABC transporter ATP-binding protein [K16907; EC 7.6.2.-]
HUE98_07990: ABC transporter ATP-binding protein [K16907; EC 7.6.2.-]
HUE98_13480: ABC transporter ATP-binding protein [K16907; EC 7.6.2.-]
HUE98_00950: ABC transporter permease [K09811]
ftsE (HUE98_00945): cell division ATP-binding protein FtsE [K09812]
HUE98_13965: ABC transporter ATP-binding protein [K14698; EC 7.-.-.-]
HUE98_13960: ABC transporter ATP-binding protein [K14699; EC 7.-.-.-]
HUE98_06685: ABC transporter ATP-binding protein [K18889]
HUE98_13590: ABC transporter ATP-binding protein [K18889]
HUE98_06690: ABC transporter ATP-binding protein [K18890]
HUE98_13585: ABC transporter ATP-binding protein [K18890]
